ABC transporters - Leucobacter sp. HNU
KEGG pathway leuc02010
Organism: Leucobacter sp. HNU (Prokaryotes > Bacteria > Actinomycetota > Leucobacter)
The steps and any description are KEGG's general ones. This genome's genes are matched to them by orthology.
Only part of this genome's gene assignments is listed here.
Class: Environmental Information Processing > Membrane transport

Interactions and regulation (reference wiring, genes placed by orthology):
Key: -> activation, -| inhibition, => induced expression, =| repressed expression, --- binding, -+- dissociation, ..> indirect effect, -/- lost interaction, ... state change.
Orthophosphate is linked to the complex of pstA + pstC + pstS (relation type not given)
Orthophosphoric monoester is linked to phnE (relation type not given)
Thiamine is linked to AB3K78_10315 [thiP] (relation type not given)
Molybdate is linked to modA (relation type not given)
L-Cystine is linked to AB3K78_00375 [tcyA] (relation type not given)
L-Glutamate is linked to AB3K78_01800 [gluA] (relation type not given)
L-Valine/L-Leucine/L-Isoleucine is linked to AB3K78_11420 [livK] (relation type not given)
Oligopeptide is linked to AB3K78_02280 [oppC] (relation type not given)
Dipeptide/Heme/5-Aminolevulinate is linked to AB3K78_12525 [dppC] (relation type not given)
Chitobiose is linked to AB3K78_03630 [dasA] (relation type not given)
Adenosine/Inosine/Uridine is linked to AB3K78_01930 [nupC]/AB3K78_13660 [nupC] (relation type not given)

Genes:
AB3K78_11420: ABC transporter substrate-binding protein [K01999]
modA (AB3K78_08525): molybdate transport system substrate-binding protein [K02020]
pstC (AB3K78_01510): phosphate transport system permease protein [K02037]
pstA (AB3K78_01505): phosphate transport system permease protein [K02038]
pstS (AB3K78_01515): phosphate transport system substrate-binding protein [K02040]
phnE (AB3K78_16180): phosphonate transport system permease protein [K02042]
AB3K78_10315: ABC transporter permease [K02063]
AB3K78_00375: transporter substrate-binding domain-containing protein [K02424]
ftsX (AB3K78_08390): cell division transport system permease protein [K09811]
ftsE (AB3K78_08395): cell division transport system ATP-binding protein [K09812]
AB3K78_01800: amino acid ABC transporter ATP-binding protein [K10008; EC 7.4.2.1]
AB3K78_12525: ABC transporter permease [K12370]
AB3K78_02280: ABC transporter permease [K15582]
cydC (AB3K78_06640): ATP-binding cassette, subfamily C, bacterial CydC [K16012]
AB3K78_03630: sugar ABC transporter substrate-binding protein [K17329]
AB3K78_01930: ABC transporter permease [K23536]
AB3K78_13660: ABC transporter permease [K23536]
